One subsystem of EMBL GEMs Jannaschia aquimarina GSW M26, a genome-scale metabolic model of Jannaschia aquimarina GSW M26: 5 reactions and 8 genes.
The model file names no subsystems; reactions are grouped by the subsystem or pathway that their identifiers have in BiGG, VMH, KEGG or MetaCyc, so a group may be only a fragment of its pathway.

1. Malate synthase, EC 2.3.3.9
   Acetyl-CoA + Glyoxylate + H2O => CoA + H+ + L-Malate  (cytosol)
   Genes: WP_043917948.1

2. Malic enzyme (NADP), EC 1.1.1.40
   L-Malate + NADP+ => CO2 + NADPH + Pyruvate  (cytosol)
   Genes: WP_043918241.1 or WP_043920154.1

3. Inorganic diphosphatase, EC 3.6.1.1
   H2O + Diphosphate => H+ + 2 Phosphate  (cytosol)
   Genes: WP_043916961.1 or WP_043917355.1 or WP_043917554.1 or WP_043920362.1

4. Inorganic triphosphatase, EC 3.6.1.25
   H2O + Inorganic triphosphate => H+ + Phosphate + Diphosphate  (cytosol)
   Genes: WP_043916961.1 or WP_043917355.1 or WP_043920362.1

5. Phosphoenolpyruvate carboxykinase, EC 4.1.1.49
   ATP + Oxaloacetate => ADP + CO2 + Phosphoenolpyruvate  (cytosol)
   Genes: WP_043917092.1

Genes: WP_043917948.1, WP_043918241.1, WP_043920154.1, WP_043916961.1, WP_043917355.1, WP_043917554.1, WP_043920362.1, WP_043917092.1

Subsystem: Anaplerotic Reactions